Isopentenyl diphosphate biosynthesis via DXP pathway in Actinobacillus ureae ATCC 25976

Class: Isoprenoid biosynthesis. Proteins placed by automatic annotation (unreviewed entries).

Sub-pathway: isopentenyl diphosphate from 1-deoxy-D-xylulose 5-phosphate
Step 1 of 6: 1-deoxy-D-xylulose-5-phosphate reductoisomerase (EC 1.1.1.267). Genes: dxr (HMPREF0027_1634, E8KIG7)
  2-C-methyl-D-erythritol 4-phosphate + NADP(+) = 1-deoxy-D-xylulose 5-phosphate + NADPH + H(+) [RHEA:13717]
Step 2 of 6: 2-C-methyl-D-erythritol 4-phosphate cytidylyltransferase (EC 2.7.7.60). Genes: ispD (HMPREF0027_1560, E8KI93)
  2-C-methyl-D-erythritol 4-phosphate + CTP + H(+) = 4-CDP-2-C-methyl-D-erythritol + diphosphate [RHEA:13429]
Step 3 of 6: 4-(cytidine 5'-diphospho)-2-C-methyl-D-erythritol kinase (EC 2.7.1.148). Genes: ispE (HMPREF0027_0860, E8KG93)
  4-CDP-2-C-methyl-D-erythritol + ATP = 4-CDP-2-C-methyl-D-erythritol 2-phosphate + ADP + H(+) [RHEA:18437]
Step 4 of 6: 2-C-methyl-D-erythritol 2,4-cyclodiphosphate synthase (EC 4.6.1.12). Genes: ispF (HMPREF0027_1561, E8KI94)
  4-CDP-2-C-methyl-D-erythritol 2-phosphate = 2-C-methyl-D-erythritol 2,4-cyclic diphosphate + CMP [RHEA:23864]
Step 5 of 6: (E)-4-hydroxy-3-methylbut-2-enyl-diphosphate synthase (flavodoxin) (EC 1.17.7.3). Genes: ispG (HMPREF0027_2155, E8KJY8)
  (2E)-4-hydroxy-3-methylbut-2-enyl diphosphate + oxidized [flavodoxin] + H2O + 2 H(+) = 2-C-methyl-D-erythritol 2,4-cyclic diphosphate + reduced [flavodoxin] [RHEA:43604]
Step 6 of 6: 4-hydroxy-3-methylbut-2-enyl diphosphate reductase (EC 1.17.7.4). Genes: ispH (HMPREF0027_0224, E8KEF7)
  isopentenyl diphosphate + 2 oxidized [2Fe-2S]-[ferredoxin] + H2O = (2E)-4-hydroxy-3-methylbut-2-enyl diphosphate + 2 reduced [2Fe-2S]-[ferredoxin] + 2 H(+) [RHEA:24488]
  dimethylallyl diphosphate + 2 oxidized [2Fe-2S]-[ferredoxin] + H2O = (2E)-4-hydroxy-3-methylbut-2-enyl diphosphate + 2 reduced [2Fe-2S]-[ferredoxin] + 2 H(+) [RHEA:24825]
